Target: ABRACL
Organism: Homo sapiens
Evidence: text mining, prediction, high-throughput screens or automatic expansion of pathway diagrams; not curated as such by hand
Identifier: Q9P1F3
Protein name: Costars family protein ABRACL

Text-mined or predicted regulation:
- Transcription factors without a cited paper, each regulates transcription of ABRACL: E2F1, EGR1, ESR1, ETS1, GATA3, HNF4A, MITF, STAT1, TFAP2C [PAZAR, DoRothEA confidence D]